RNA processing > mRNA silencing > miRNA pathway > miRNA uridylation and cytidylation > uridylyltransferase (URT1)
Punica granatum, MapMan bin assignment (PLAZA 5.0)

Identifier: 16.9.2.9.2
Parent bin: RNA processing > mRNA silencing > miRNA pathway > miRNA uridylation and cytidylation

Genes assigned to this bin (1):
- PGR031G2766
